# Novobiocin biosynthesis - Kaistella antarctica
KEGG pathway cant00401
Organism: Kaistella antarctica (Prokaryotes > Bacteria > Bacteroidota > Kaistella)
The steps and any description are KEGG's general ones. This genome's genes are matched to them by orthology.
Only part of this genome's gene assignments is listed here.
Class: Metabolism > Biosynthesis of other secondary metabolites

Reactions
* L-Tyrosine <=> 3-(4-Hydroxyphenyl)pyruvate. L-Tyrosine + 2-Oxoglutarate <=> 3-(4-Hydroxyphenyl)pyruvate + L-Glutamate (R00734, EC 2.6.1.1, 2.6.1.9). Catalysed by aspartate aminotransferase: aspC_1 (NCTC13489_00837); histidinol-phosphate aminotransferase: hisC (NCTC13489_00306).
* Prephenate => 3-(4-Hydroxyphenyl)pyruvate. Prephenate + NAD+ <=> 3-(4-Hydroxyphenyl)pyruvate + CO2 + NADH + H+ (R01728, EC 1.3.1.12). Catalysed by prephenate dehydrogenase: tyrC (NCTC13489_00878).
